A KEGG organism pathway
Organism: Marasmius oreades (fairy-ring mushroom) (Eukaryotes > Fungi > Basidiomycetes > Agaricomycetes)
Projected from a reference pathway through KEGG orthologs, so not all of it need apply to this organism.

Genes:
- E1B28_011212 (66080287): uncharacterized protein [K03657; EC 5.6.2.4]
- E1B28_002951 (66072027): uncharacterized protein [K10858]
- E1B28_008298 (66077374): uncharacterized protein [K08734]
- E1B28_000786 (66069862): uncharacterized protein [K08737]
- E1B28_002400 (66071476): uncharacterized protein [K08735]
- E1B28_008738 (66077814): uncharacterized protein [K08736]
- E1B28_004670 (66073746): uncharacterized protein [K08739]
- E1B28_011187 (66080262): uncharacterized protein [K10754]

Name of this pathway: Mismatch repair - Marasmius oreades (fairy-ring mushroom)
KEGG pathway more03430
Class: Genetic Information Processing > Replication and repair
